EMBL GEMs Sphingopyxis alaskensis RB2256: Lipids
Organism: Sphingopyxis alaskensis RB2256
5 reactions and 3 genes.
The model file names no subsystems; reactions are grouped by the subsystem or pathway that their identifiers have in BiGG, VMH, KEGG or MetaCyc, so a group may be only a fragment of its pathway.

- Acetyl-CoA + Decanoyl CoA <-> 3-Oxododecanoyl-CoA + Coenzyme A in the cytosol. Acetyl CoA C acyltransferase  decanoyl CoA (EC 2.3.1.16), no gene assigned.
- Acetyl-CoA + Dodecanoyl CoA n C120CoA <-> 3-Oxotetradecanoyl-CoA + Coenzyme A in the cytosol. Acetyl CoA C acyltransferase  dodecanoyl CoA, no gene assigned.
- O2 + 2 2-Methylbutanoyl-CoA -> 2 H2O + 2 Trans-2-Methylbut-2-enoyl-CoA in the cytosol. Acyl CoA dehydrogenase  2 methylbutnoyl CoA (EC 1.3.99.2), encoded by WP_011543278.1.
- Nicotinamide adenine dinucleotide + Decanoyl CoA <-> Trans-Dec-2-enoyl-CoA + H+ + Nicotinamide adenine dinucleotide - reduced in the cytosol. Acyl CoA dehydrogenase  decanoyl CoA (EC 1.1.1, 1.3.99.3), encoded by WP_011542598.1 or WP_011543320.1.
- Nicotinamide adenine dinucleotide + Dodecanoyl CoA n C120CoA <-> H+ + Nicotinamide adenine dinucleotide - reduced + Trans Dodec 2 enoyl CoA in the cytosol. Acyl CoA dehydrogenase  dodecanoyl CoA, encoded by WP_011542598.1 or WP_011543320.1.

Genes: WP_011543278.1, WP_011542598.1, WP_011543320.1